Sulfur metabolism in Flavobacterium ummariense DS 12
Subsystem of EMBL GEMs Flavobacterium ummariense DS 12, a genome-scale metabolic model of Flavobacterium ummariense DS 12. It holds 3 reactions and 1 gene.
The model file names no subsystems; reactions are grouped by the subsystem or pathway that their identifiers have in BiGG, VMH, KEGG or MetaCyc, so a group may be only a fragment of its pathway.

- Reduced FMN + O2 + Taurine → Aminoacetaldehyde + FMN + H+ + H2O + Sulfite in the cytosol. FMNH2 dependent monooxygenase, no gene assigned.
- Aminoacetaldehyde + H2O + NAD+ → Glycine + 2 H+ + NADH in the cytosol. Aminoacetaldehyde oxidation, encoded by WP_091526095.1.
- 3 Menaquinol 8 [cytosol] + 2 H+ [periplasm] + Sulfite [periplasm] → 3 Menaquinone 8 [cytosol] + 3 H2O [periplasm] + Hydrogen sulfide [periplasm]. Sulfite reductase (menaquinol) periplasmic, no gene assigned.